MapMan bin: Multi-process regulation
Species: Marchantia polymorpha
Database: MapMan bin assignment (PLAZA 5.0)
Identifier: 27
Child terms with annotated genes: Multi-process regulation > circadian clock system (12); Multi-process regulation > TOR (Target Of Rapamycin) signalling (7); Multi-process regulation > UPR (Unfolded Protein Response) signalling (9); Multi-process regulation > RAM (Regulation of Ace2 and Morphogenesis) signalling (7); Multi-process regulation > ppGpp (hyperphosphorylated guanylate) signalling (3); Multi-process regulation > Programmed Cell Death (PCD) system (14); Multi-process regulation > SnRK1-kinase regulatory system (13); Multi-process regulation > Rop-GTPase regulatory system (10); Multi-process regulation > phosphatidylinositol and inositol phosphate system (35); Multi-process regulation > pyrophosphate homeostasis (5); Multi-process regulation > calcium-dependent signalling (37); Multi-process regulation > PEB protein-dependent signalling (2); Multi-process regulation > G-protein-dependent signalling (5)

Multi-process regulation > circadian clock system (12):
- Mapoly0014s0139
- Mapoly0014s0165
- Mapoly0015s0022
- Mapoly0033s0009
- Mapoly0042s0058
- Mapoly0061s0139
- Mapoly0085s0033
- Mapoly0085s0081
- Mapoly0101s0068
- Mapoly0122s0007
- Mapoly0161s0021
- Mapoly0259s0004

Multi-process regulation > TOR (Target Of Rapamycin) signalling (7):
- Mapoly0070s0030
- Mapoly0006s0227
- Mapoly0032s0168
- Mapoly0002s0262
- Mapoly0047s0119
- Mapoly0011s0043
- Mapoly0012s0149

Multi-process regulation > UPR (Unfolded Protein Response) signalling (9):
- Mapoly0010s0193
- Mapoly0022s0095
- Mapoly0028s0145
- Mapoly0029s0149
- Mapoly0035s0113
- Mapoly0088s0016
- Mapoly0116s0005
- Mapoly0130s0030
- Mapoly0155s0018

Multi-process regulation > RAM (Regulation of Ace2 and Morphogenesis) signalling (7):
Mapoly0001s0303, Mapoly0019s0183, Mapoly0046s0074, Mapoly0074s0073, Mapoly0102s0039, Mapoly0124s0011, Mapoly0202s0010

Multi-process regulation > ppGpp (hyperphosphorylated guanylate) signalling (3):
Mapoly0002s0095, Mapoly0053s0013, Mapoly0053s0023

Multi-process regulation > Programmed Cell Death (PCD) system (14):
Mapoly0002s0001 Mapoly0013s0025 Mapoly0020s0020 Mapoly0028s0078 Mapoly0029s0102 Mapoly0035s0080 Mapoly0044s0042 Mapoly0051s0042 Mapoly0080s0013 Mapoly0084s0075 Mapoly0107s0002 Mapoly0109s0037 Mapoly0143s0002 Mapoly0483s0001

Multi-process regulation > SnRK1-kinase regulatory system (13):
- Mapoly0002s0054
- Mapoly0002s0309
- Mapoly0009s0230
- Mapoly0027s0183
- Mapoly0028s0019
- Mapoly0038s0082
- Mapoly0051s0005
- Mapoly0069s0064
- Mapoly0118s0039
- Mapoly0126s0046
- Mapoly0158s0025
- Mapoly0160s0010
- Mapoly1745s0001

Multi-process regulation > Rop-GTPase regulatory system (10):
Mapoly0171s0028, Mapoly0039s0099, Mapoly0005s0273, Mapoly0067s0087, Mapoly0016s0151, Mapoly0051s0092, Mapoly0021s0134, Mapoly0008s0253, Mapoly0029s0034, Mapoly0021s0072

Multi-process regulation > phosphatidylinositol and inositol phosphate system (35):
Mapoly0001s0203, Mapoly0001s0228, Mapoly0001s0261, Mapoly0001s0451, Mapoly0002s0010, Mapoly0002s0194, Mapoly0002s0272, Mapoly0003s0185, Mapoly0006s0212, Mapoly0013s0108, Mapoly0016s0179, Mapoly0020s0015, Mapoly0024s0023, Mapoly0027s0125, Mapoly0027s0188, Mapoly0028s0139, Mapoly0029s0078, Mapoly0030s0063, Mapoly0031s0140, Mapoly0032s0130, Mapoly0056s0107, Mapoly0058s0093, Mapoly0061s0035, Mapoly0065s0021, Mapoly0071s0023,
Mapoly0077s0005, Mapoly0087s0031, Mapoly0091s0020, Mapoly0092s0044, Mapoly0092s0046, Mapoly0106s0058, Mapoly0117s0012, Mapoly0118s0021, Mapoly0140s0029, Mapoly0181s0012

Multi-process regulation > pyrophosphate homeostasis (5):
Mapoly0065s0068, Mapoly0041s0092, Mapoly0135s0038, Mapoly0008s0217, Mapoly0029s0027

Multi-process regulation > calcium-dependent signalling (37):
Mapoly0001s0184, Mapoly0042s0115, Mapoly0194s0010, Mapoly0042s0117, Mapoly0126s0045, Mapoly0212s0015, Mapoly0029s0154, Mapoly0071s0047, Mapoly0031s0092, Mapoly0017s0021, Mapoly0075s0071, Mapoly0103s0051, Mapoly0134s0040, Mapoly0212s0014, Mapoly0083s0056, Mapoly0038s0010, MapolyY_A0006, Mapoly0004s0215, Mapoly0045s0020, Mapoly0042s0114, Mapoly0007s0233, Mapoly0214s0015, Mapoly0089s0009, Mapoly0001s0559, Mapoly0016s0050,
Mapoly0155s0026, Mapoly0126s0044, Mapoly0097s0037, Mapoly0071s0028, Mapoly0098s0040, Mapoly0042s0118, Mapoly0015s0061, Mapoly0045s0017, Mapoly0066s0053, Mapoly0025s0017, Mapoly0103s0016, Mapoly0005s0039

Multi-process regulation > PEB protein-dependent signalling (2):
- Mapoly0026s0106
- Mapoly0005s0037

Multi-process regulation > G-protein-dependent signalling (5):
Mapoly0073s0070, Mapoly0129s0046, Mapoly0056s0121, Mapoly0023s0017, Mapoly0073s0064
